# Pentose phosphate pathway - Streptomyces antimycoticus
KEGG pathway sant00030
Organism: Streptomyces antimycoticus (Prokaryotes > Bacteria > Actinomycetota > Streptomyces)
The steps and any description are KEGG's general ones. This genome's genes are matched to them by orthology.
Only part of this genome's gene assignments is listed here.
Class: Metabolism > Carbohydrate metabolism

## Pentose phosphate pathway (Pentose phosphate cycle) (module M00004, complete in this genome)
1. beta-D-Glucose 6-phosphate => D-Glucono-1,5-lactone 6-phosphate. beta-D-Glucose 6-phosphate + NADP+ <=> D-Glucono-1,5-lactone 6-phosphate + NADPH + H+ (R02736, EC 1.1.1.363, 1.1.1.49). Catalysed by glucose-6-phosphate 1-dehydrogenase: zwf (QR300_09835), zwf (QR300_32240). Alternatively: beta-D-Glucose 6-phosphate + NAD+ <=> D-Glucono-1,5-lactone 6-phosphate + NADH + H+ (R10907, EC 1.1.1.363). Catalysed by glucose-6-phosphate 1-dehydrogenase: zwf.
2. D-Glucono-1,5-lactone 6-phosphate => 6-Phospho-D-gluconate. D-Glucono-1,5-lactone 6-phosphate + H2O <=> 6-Phospho-D-gluconate (R02035, EC 3.1.1.31). Catalysed by 6-phosphogluconolactonase: pgl (QR300_32230).
3. 6-Phospho-D-gluconate => D-Ribulose 5-phosphate. 6-Phospho-D-gluconate + NADP+ <=> D-Ribulose 5-phosphate + CO2 + NADPH + H+ (R01528, EC 1.1.1.44). Catalysed by 6-phosphogluconate dehydrogenase: gndA (QR300_04520), gnd (QR300_09840), gnd (QR300_21905). Alternatively: 6-Phospho-D-gluconate + NAD+ <=> D-Ribulose 5-phosphate + CO2 + NADH + H+ (R10221, EC 1.1.1.343). Catalysed by 6-phosphogluconate dehydrogenase: gndA, gnd.
4. D-Ribulose 5-phosphate <=> D-Xylulose 5-phosphate (R01529, EC 5.1.3.1). Catalysed by ribulose-phosphate 3-epimerase: rpe (QR300_08470).
5. From the product of step 3: D-Ribulose 5-phosphate <=> D-Ribose 5-phosphate. D-Ribose 5-phosphate <=> D-Ribulose 5-phosphate (R01056, EC 5.3.1.6). Catalysed by ribose 5-phosphate isomerase B: QR300_28225.
6. D-Ribose 5-phosphate + D-Xylulose 5-phosphate <=> Sedoheptulose 7-phosphate + D-Glyceraldehyde 3-phosphate. Sedoheptulose 7-phosphate + D-Glyceraldehyde 3-phosphate <=> D-Ribose 5-phosphate + D-Xylulose 5-phosphate (R01641, EC 2.2.1.1). Catalysed by transketolase: QR300_05410, tkt (QR300_09845), tkt (QR300_32250), QR300_34260, QR300_34265.
7. Sedoheptulose 7-phosphate + D-Glyceraldehyde 3-phosphate <=> D-Erythrose 4-phosphate + D-Fructose 6-phosphate (R08575, EC 2.2.1.2). Catalysed by transaldolase: tal (QR300_32245).
8. D-Erythrose 4-phosphate + D-Xylulose 5-phosphate <=> D-Fructose 6-phosphate + D-Glyceraldehyde 3-phosphate. D-Fructose 6-phosphate + D-Glyceraldehyde 3-phosphate <=> D-Erythrose 4-phosphate + D-Xylulose 5-phosphate (R01067, EC 2.2.1.1). Catalysed by transketolase: QR300_05410, tkt, QR300_34260, QR300_34265.
9. D-Fructose 6-phosphate <=> alpha-D-Glucose 6-phosphate. alpha-D-Glucose 6-phosphate <=> D-Fructose 6-phosphate (R13199, EC 5.3.1.9). Catalysed by glucose-6-phosphate isomerase: pgi (QR300_32225).
10. alpha-D-Glucose 6-phosphate <=> beta-D-Glucose 6-phosphate (R02739, EC 5.3.1.9). Catalysed by glucose-6-phosphate isomerase: pgi.

## Formaldehyde assimilation, ribulose monophosphate pathway (module M00345, partly present)
1. D-Ribulose 5-phosphate + Formaldehyde <=> D-arabino-Hex-3-ulose 6-phosphate. Reaction R05338.
2. D-arabino-Hex-3-ulose 6-phosphate <=> D-Fructose 6-phosphate. Reaction R05339.
3. D-Fructose 6-phosphate => D-Fructose 1,6-bisphosphate. ATP + D-Fructose 6-phosphate <=> ADP + D-Fructose 1,6-bisphosphate (R00756, EC 2.7.1.11). Catalysed by ATP-dependent phosphofructokinase / diphosphate-dependent phosphofructokinase: QR300_06765, QR300_14660, QR300_22730, QR300_31295.
4. D-Fructose 1,6-bisphosphate <=> D-Glyceraldehyde 3-phosphate. D-Fructose 1,6-bisphosphate <=> Glycerone phosphate + D-Glyceraldehyde 3-phosphate (R01068, EC 4.1.2.13). Catalysed by fructose-bisphosphate aldolase, class II: QR300_01920, QR300_05205, fbaA (QR300_20795), QR300_34435.

## Further reactions
  2-Dehydro-3-deoxy-6-phospho-D-gluconate <=> D-Glyceraldehyde 3-phosphate + Pyruvate (R05605, EC 4.1.2.14). Catalysed by 2-dehydro-3-deoxyphosphogluconate aldolase / (4S)-4-hydroxy-2-oxoglutarate aldolase: QR300_03935, eda (QR300_11505), eda (QR300_30485).
  D-Ribose 5-phosphate <=> 5-Phospho-alpha-D-ribose 1-diphosphate. ATP + D-Ribose 5-phosphate <=> AMP + 5-Phospho-alpha-D-ribose 1-diphosphate (R01049, EC 2.7.6.1). Catalysed by ribose-phosphate pyrophosphokinase: QR300_17410.
  2-Dehydro-3-deoxy-D-gluconate => 2-Dehydro-3-deoxy-6-phospho-D-gluconate. ATP + 2-Dehydro-3-deoxy-D-gluconate <=> ADP + 2-Dehydro-3-deoxy-6-phospho-D-gluconate (R01541, EC 2.7.1.45). Catalysed by 2-dehydro-3-deoxygluconokinase: QR300_11510, QR300_16980.
  D-Xylulose 5-phosphate => D-Glyceraldehyde 3-phosphate. D-Xylulose 5-phosphate + Orthophosphate <=> Acetyl phosphate + D-Glyceraldehyde 3-phosphate + H2O (R01621, EC 4.1.2.9). Catalysed by xylulose-5-phosphate/fructose-6-phosphate phosphoketolase: QR300_06355.
  D-Fructose 6-phosphate <=> D-Fructose 1,6-bisphosphate. Diphosphate + D-Fructose 6-phosphate <=> Orthophosphate + D-Fructose 1,6-bisphosphate (R00764, EC 2.7.1.90). Catalysed by ATP-dependent phosphofructokinase / diphosphate-dependent phosphofructokinase: QR300_06765, QR300_14660, QR300_22730, QR300_31295.
  D-Fructose 1,6-bisphosphate => D-Fructose 6-phosphate. D-Fructose 1,6-bisphosphate + H2O <=> D-Fructose 6-phosphate + Orthophosphate (R00762, EC 3.1.3.11). Catalysed by fructose-1,6-bisphosphatase II: glpX (QR300_16695).
  alpha-D-Glucose 6-phosphate <=> beta-D-Fructose 6-phosphate (R02740, EC 5.3.1.9). Catalysed by glucose-6-phosphate isomerase: pgi.
  D-Gluconic acid => 6-Phospho-D-gluconate. ATP + D-Gluconic acid <=> ADP + 6-Phospho-D-gluconate (R01737, EC 2.7.1.12). Catalysed by gluconokinase: QR300_25060.
  D-Ribose <=> D-Ribose 5-phosphate. ATP + D-Ribose <=> ADP + D-Ribose 5-phosphate (R01051, EC 2.7.1.15). Catalysed by ribokinase: rbsK (QR300_27650).
  beta-D-Glucose <=> D-Glucono-1,5-lactone. beta-D-Glucose + NAD+ <=> D-Glucono-1,5-lactone + NADH + H+ (R01520, EC 1.1.1.47). Catalysed by glucose 1-dehydrogenase: QR300_05080.
  beta-D-Glucose <=> D-Glucono-1,5-lactone. beta-D-Glucose + NADP+ <=> D-Glucono-1,5-lactone + NADPH + H+ (R01521, EC 1.1.1.47). Catalysed by glucose 1-dehydrogenase: QR300_05080.
  2-Deoxy-D-ribose 5-phosphate <=> D-Glyceraldehyde 3-phosphate. 2-Deoxy-D-ribose 5-phosphate <=> D-Glyceraldehyde 3-phosphate + Acetaldehyde (R01066, EC 4.1.2.4). Catalysed by deoxyribose-phosphate aldolase: deoC (QR300_25305), deoC (QR300_41920).
  Deoxyribose <=> 2-Deoxy-D-ribose 5-phosphate. 2-Deoxy-D-ribose 5-phosphate + ADP <=> Deoxyribose + ATP (R02750, EC 2.7.1.15). Catalysed by ribokinase: rbsK.

## Modules complete in this genome
  Pentose phosphate pathway (Pentose phosphate cycle) (M00004)
  PRPP biosynthesis, ribose-5P => PRPP (M00005)
  Pentose phosphate pathway, oxidative phase, glucose-6P => ribulose-5P (M00006)
  Pentose phosphate pathway, non-oxidative phase, fructose-6P => ribose-5P (M00007)
